# DNA replication - Clostridium saccharoperbutylacetonicum
KEGG pathway csr03030
Organism: Clostridium saccharoperbutylacetonicum (Prokaryotes > Bacteria > Clostridia > Clostridium)
The steps and any description are KEGG's general ones. This genome's genes are matched to them by orthology.
Class: Genetic Information Processing > Replication and repair

[Genes]
  iII (Cspa_c10960): exonuclease RNase T and DNA polymerase III [K02342; EC 2.7.7.7]
  dnaE (Cspa_135p00860): DNA polymerase III subunit alpha [K02337; EC 2.7.7.7]
  dnaE (Cspa_c55070): DNA polymerase III subunit alpha [K02337; EC 2.7.7.7]
  polC (Cspa_c30050): DNA polymerase III PolC-type [K03763; EC 2.7.7.7]
  dnaX2 (Cspa_c56230): DNA polymerase III subunit gamma/tau [K02343; EC 2.7.7.7]
  dnaX1 (Cspa_c01530): DNA polymerase III gamma/tau subunit DnaX [K02341; EC 2.7.7.7]
  holA (Cspa_c09030): DNA polymerase III, subunit delta [K02340; EC 2.7.7.7]
  dnaN (Cspa_c00020): DNA polymerase III subunit beta [K02338; EC 2.7.7.7]
  dnaC1 (Cspa_c57320): replicative DNA helicase DnaC [K02314; EC 5.6.2.3]
  dnaC2 (Cspa_c58170): replicative DNA helicase DnaC [K02314; EC 5.6.2.3]
  dnaG (Cspa_c09590): DNA primase DnaG [K02316; EC 2.7.7.101]
  Cspa_c01370: single stranded DNA-binding protein [K03111]
  Cspa_c26660: single-stranded DNA-binding protein [K03111]
  ssb2 (Cspa_c55320): single-stranded DNA-binding protein 1 [K03111]
  ssb3 (Cspa_c58230): single-stranded DNA-binding protein 3 [K03111]
  rnhA (Cspa_c38880): ribonuclease H [K03469; EC 3.1.26.4]
  rnhB (Cspa_c13200): ribonuclease HII [K03470; EC 3.1.26.4]
  polA (Cspa_c08810): DNA polymerase I [K02335; EC 2.7.7.7]
  ligA (Cspa_c04640): DNA ligase LigA [K01972; EC 6.5.1.2]
